Fatty acid beta-oxidation in Callipepla squamata

Class: Lipid metabolism. Proteins placed by automatic annotation (unreviewed entries).

Member: carnitine O-palmitoyltransferase (EC 2.3.1.21). Genes: ASZ78_012621 (A0A226MX63)
  (R)-carnitine + hexadecanoyl-CoA = O-hexadecanoyl-(R)-carnitine + CoA [RHEA:12661]
Member: carnitine O-palmitoyltransferase (EC 2.3.1.21); carnitine O-octanoyltransferase (EC 2.3.1.137). Genes: ASZ78_016046 (A0A226NAI1)
  (R)-carnitine + hexadecanoyl-CoA = O-hexadecanoyl-(R)-carnitine + CoA [RHEA:12661]
  octanoyl-CoA + (R)-carnitine = O-octanoyl-(R)-carnitine + CoA [RHEA:17177]
  4,8-dimethylnonanoyl-CoA + (R)-carnitine = O-4,8-dimethylnonanoyl-(R)-carnitine + CoA [RHEA:44860]
  (9Z)-tetradecenoyl-CoA + (R)-carnitine = O-(9Z)-tetradecenoyl-(R)-carnitine + CoA [RHEA:44848]
  tetradecanoyl-CoA + (R)-carnitine = O-tetradecanoyl-(R)-carnitine + CoA [RHEA:44832]
  eicosanoyl-CoA + (R)-carnitine = O-eicosanoyl-(R)-carnitine + CoA [RHEA:44844]
  (R)-carnitine + (9Z)-octadecenoyl-CoA = O-(9Z)-octadecenoyl-(R)-carnitine + CoA [RHEA:44856]
  (5Z)-tetradecenoyl-CoA + (R)-carnitine = O-(5Z)-tetradecenoyl-(R)-carnitine + CoA [RHEA:44852]
  decanoyl-CoA + (R)-carnitine = O-decanoyl-(R)-carnitine + CoA [RHEA:44828]
  (R)-carnitine + octadecanoyl-CoA = O-octadecanoyl-(R)-carnitine + CoA [RHEA:44840]
  dodecanoyl-CoA + (R)-carnitine = O-dodecanoyl-R-carnitine + CoA [RHEA:40279]
Member: 3-hydroxyacyl-CoA dehydrogenase (EC 1.1.1.35); enoyl-CoA hydratase (EC 4.2.1.17); Delta(3)-Delta(2)-enoyl-CoA isomerase (EC 5.3.3.8). Genes: ASZ78_001599 (A0A226NCP2)
  a (3S)-3-hydroxyacyl-CoA + NAD(+) = a 3-oxoacyl-CoA + NADH + H(+) [RHEA:22432]
  a 4-saturated-(3S)-3-hydroxyacyl-CoA = a (3E)-enoyl-CoA + H2O [RHEA:20724]
  a (3E)-enoyl-CoA = a 4-saturated (2E)-enoyl-CoA [RHEA:45228]
  a (3Z)-enoyl-CoA = a 4-saturated (2E)-enoyl-CoA [RHEA:45900]
  (3S)-hydroxyhexadecanoyl-CoA + NAD(+) = 3-oxohexadecanoyl-CoA + NADH + H(+) [RHEA:31159]
  (3S)-hydroxyhexanoyl-CoA = (2E)-hexenoyl-CoA + H2O [RHEA:30547]
  (3S)-hydroxydecanoyl-CoA = (2E)-decenoyl-CoA + H2O [RHEA:31191]
  (3S)-hydroxydecanoyl-CoA + NAD(+) = 3-oxodecanoyl-CoA + NADH + H(+) [RHEA:31187]
  (3E)-decenoyl-CoA = (2E)-decenoyl-CoA [RHEA:45752]
  (3E)-hexenoyl-CoA = (2E)-hexenoyl-CoA [RHEA:45736]
  (3S)-hydroxyhexadecanoyl-CoA = (2E)-hexadecenoyl-CoA + H2O [RHEA:31163]
  (3Z)-hexenoyl-CoA = (2E)-hexenoyl-CoA [RHEA:45748]
  (3E,5Z)-tetradecadienoyl-CoA = (2E,5Z)-tetradecadienoyl-CoA [RHEA:47464]
  (3E,5Z)-octadienoyl-CoA = (2E,5Z)-octadienoyl-CoA [RHEA:49932]
  (2S,3S)-3-hydroxy-2-methylbutanoyl-CoA = (2E)-2-methylbut-2-enoyl-CoA + H2O [RHEA:31119]
  (3S)-hydroxyhexadecanedioyl-CoA + NAD(+) = 3-oxohexadecanedioyl-CoA + NADH + H(+) [RHEA:40267]
  (2E)-hexadecenedioyl-CoA + H2O = (3S)-hydroxyhexadecanedioyl-CoA [RHEA:40259]
Member. Genes: ASZ78_008490 (A0A226MF29)
  (3S)-hydroxyhexadecanoyl-CoA + NAD(+) = 3-oxohexadecanoyl-CoA + NADH + H(+) [RHEA:31159]
  (3S)-hydroxydecanoyl-CoA + NAD(+) = 3-oxodecanoyl-CoA + NADH + H(+) [RHEA:31187]
  (3S)-hydroxyhexadecanoyl-CoA = (2E)-hexadecenoyl-CoA + H2O [RHEA:31163]
Member. Genes: ASZ78_015209 (A0A226NJX5), ASZ78_003316 (A0A226NK61)
  4,8-dimethylnonanoyl-CoA + (R)-carnitine = O-4,8-dimethylnonanoyl-(R)-carnitine + CoA [RHEA:44860]
Other members. Genes: ASZ78_007018 (A0A226M9E8), ASZ78_009655 (A0A226MBG0), ASZ78_014769 (A0A226MRP9)
